One subsystem of ecModel_batch_improved (Yeast-Species-GEMs, ec_Naumovozyma_castellii_GEM), a genome-scale metabolic model of Naumovozyma castellii: 13 reactions and 12 genes.

1. glutamyl-tRNA synthetase, EC 6.1.1.17
   ATP + L-glutamate + tRNA(Glu) → AMP + diphosphate + Glu-tRNA(Glu)  (cytoplasm)
   Genes: G0VF30_NAUCC

2. glutamyl-tRNA synthetase, EC 6.1.1.17
   ATP + L-glutamate + tRNA(Glu) → AMP + diphosphate + Glu-tRNA(Glu)  (mitochondrion)
   Genes: G0VJP3_NAUCC

3. 5-aminolevulinate synthase (No1)
   H+ [mitochondrion] + L-glycine [mitochondrion] + succinyl-CoA [mitochondrion] + 0.00042215 prot_G0VBM6 [cytoplasm] → 5-aminolevulinate [mitochondrion] + CO2 [mitochondrion] + CoA [mitochondrion]
   Genes: G0VBM6_NAUCC

4. ferrochelatase (No1)
   iron(2+) [mitochondrion] + protoporphyrin [mitochondrion] + 0.00092593 prot_G0VG72 [cytoplasm] → ferroheme b [mitochondrion] + 2 H+ [mitochondrion]
   Genes: NCAS0E04220 [G0VG72_NAUCC]

5. Heme O synthase (No1)
   farnesyl diphosphate [mitochondrion] + ferroheme b [mitochondrion] + H2O [mitochondrion] + 8.4175e-05 prot_G0VC94 [cytoplasm] → diphosphate [mitochondrion] + heme o [mitochondrion]
   Genes: G0VC94_NAUCC

6. porphobilinogen synthase (No1)
   2 5-aminolevulinate + 1.7253e-05 prot_G0V5L1 → H+ + 2 H2O + porphobilinogen  (cytoplasm)
   Genes: G0V5L1_NAUCC

7. hydroxymethylbilane synthase, EC 2.5.1.61
   H2O + 4 porphobilinogen → 4 ammonium + preuroporphyrinogen  (cytoplasm)
   Genes: G0VCN9_NAUCC

8. uroporphyrinogen-III synthase, EC 4.2.1.75
   preuroporphyrinogen → H2O + uroporphyrinogen III  (cytoplasm)
   Genes: G0VB16_NAUCC

9. uroporphyrinogen methyltransferase, EC 2.1.1.107
   2 S-adenosyl-L-methionine + uroporphyrinogen III → H+ + precorrin-2 + 2 S-adenosyl-L-homocysteine  (cytoplasm)
   Genes: NCAS0C05420 [G0VDH0_NAUCC]

10. sirohydrochlorin dehydrogenase, EC 1.3.1.76, 4.99.1.4
   NAD + precorrin-2 → H+ + NADH + sirohydrochlorin  (cytoplasm)
   Genes: G0VIY2_NAUCC

11. sirohydrochlorin ferrochetalase, EC 1.3.1.76, 4.99.1.4
   iron(2+) + sirohydrochlorin → 3 H+ + siroheme  (cytoplasm)
   Genes: G0VIY2_NAUCC

12. uroporphyrinogen decarboxylase (uroporphyrinogen III) (No1)
   4 H+ + uroporphyrinogen III + 0.00087627 prot_G0V829 → 4 CO2 + coproporphyrinogen III  (cytoplasm)
   Genes: G0V829_NAUCC

13. coproporphyrinogen oxidase (O2 required), EC 1.3.3.3
   coproporphyrinogen III + 2 H+ + oxygen → 2 CO2 + 2 H2O + protoporphyrinogen  (cytoplasm)
   Genes: G0V826_NAUCC

Subsystem: Porphyrin and chlorophyll metabolism